MapMan bin: Nucleotide metabolism > purines > ribonucleotide (RN) anabolism > glycinamide RN synthetase (GARS)
Species: Quercus lobata
Database: MapMan bin assignment (PLAZA 5.0)
Identifier: 6.1.1.2
Parent bin: Nucleotide metabolism > purines > ribonucleotide (RN) anabolism

Genes assigned to this bin (1):
- PUR2 (Glycinamide ribonucleotide (GAR) synthetase)
